MapMan bin: Cell wall organisation > cell wall proteins > hydroxyproline-rich glycoprotein activities > arabinogalactan-protein activities
Species: Daucus carota
Database: MapMan bin assignment (PLAZA 5.0)
Identifier: 21.4.1.1
Parent bin: Cell wall organisation > cell wall proteins > hydroxyproline-rich glycoprotein activities
Child terms with annotated genes: Cell wall organisation > cell wall proteins > hydroxyproline-rich glycoprotein activities > arabinogalactan-protein activities > classical arabinogalactan protein (7); Cell wall organisation > cell wall proteins > hydroxyproline-rich glycoprotein activities > arabinogalactan-protein activities > lysine-rich arabinogalactan protein (2); Cell wall organisation > cell wall proteins > hydroxyproline-rich glycoprotein activities > arabinogalactan-protein activities > Fasciclin-type arabinogalactan protein (FLA) (17); Cell wall organisation > cell wall proteins > hydroxyproline-rich glycoprotein activities > arabinogalactan-protein activities > Xylogen-type arabinogalactan protein (XYP/XYLP) (13); Cell wall organisation > cell wall proteins > hydroxyproline-rich glycoprotein activities > arabinogalactan-protein activities > arabinogalactan protein glycosylation (10)

Cell wall organisation > cell wall proteins > hydroxyproline-rich glycoprotein activities > arabinogalactan-protein activities > classical arabinogalactan protein (7):
DCAR_019291 DCAR_006061 DCAR_012881 DCAR_006441 DCAR_014196 DCAR_006440 DCAR_012428

Cell wall organisation > cell wall proteins > hydroxyproline-rich glycoprotein activities > arabinogalactan-protein activities > lysine-rich arabinogalactan protein (2):
- DCAR_012588
- DCAR_025772

Cell wall organisation > cell wall proteins > hydroxyproline-rich glycoprotein activities > arabinogalactan-protein activities > Fasciclin-type arabinogalactan protein (FLA) (17):
DCAR_023615, DCAR_009074, DCAR_019227, DCAR_019719, DCAR_008566, DCAR_015624, DCAR_021117, DCAR_013456, DCAR_005327, DCAR_020682, DCAR_018821, DCAR_019203, DCAR_019677, DCAR_021382, DCAR_013231, DCAR_007283, DCAR_013047

Cell wall organisation > cell wall proteins > hydroxyproline-rich glycoprotein activities > arabinogalactan-protein activities > Xylogen-type arabinogalactan protein (XYP/XYLP) (13):
DCAR_001989, DCAR_002376, DCAR_002719, DCAR_008708, DCAR_018433, DCAR_018434, DCAR_021847, DCAR_023200, DCAR_023859, DCAR_024172, DCAR_028738, DCAR_030662, DCAR_030663

Cell wall organisation > cell wall proteins > hydroxyproline-rich glycoprotein activities > arabinogalactan-protein activities > arabinogalactan protein glycosylation (10):
DCAR_021546, DCAR_026581, DCAR_001548, DCAR_002531, DCAR_003882, DCAR_021545, DCAR_026089, DCAR_024498, DCAR_007869, DCAR_006860
